A KEGG organism pathway
Organism: Thalassospira sp. GO-4 (Prokaryotes > Bacteria > Alphaproteobacteria > Thalassospira)
The steps and any description are KEGG's general ones. This genome's genes are matched to them by orthology.

Reaction sequence 1:
Step 1: L-Glutamate => L-Glutamyl 5-phosphate. ATP + L-Glutamate <=> ADP + L-Glutamyl 5-phosphate (R00239, EC 2.7.2.11). Catalysed by glutamate 5-kinase: proB (M9H61_17645).
Step 2: L-Glutamyl 5-phosphate => L-Glutamate 5-semialdehyde. L-Glutamate 5-semialdehyde + Orthophosphate + NADP+ <=> L-Glutamyl 5-phosphate + NADPH + H+ (R03313, EC 1.2.1.41). Catalysed by glutamate-5-semialdehyde dehydrogenase: M9H61_11180.
Step 3: L-Glutamate 5-semialdehyde <=> (S)-1-Pyrroline-5-carboxylate. L-Glutamate 5-semialdehyde <=> (S)-1-Pyrroline-5-carboxylate + H2O (R03314). Non-enzymatic.
Step 4: (S)-1-Pyrroline-5-carboxylate <=> L-Proline. L-Proline + NADP+ <=> (S)-1-Pyrroline-5-carboxylate + NADPH + H+ (R01251, EC 1.5.1.2). Catalysed by pyrroline-5-carboxylate reductase: M9H61_15500, proC (M9H61_17880).

Reaction sequence 2:
Step 1: L-Proline => (S)-1-Pyrroline-5-carboxylate. L-Proline + Quinone <=> (S)-1-Pyrroline-5-carboxylate + Hydroquinone (R01253, EC 1.5.5.2). Catalysed by RHH-type transcriptional regulator, proline utilization regulon repressor / proline dehydrogenase / delta 1-pyrroline-5-carboxylate dehydrogenase: putA (M9H61_06580).
Step 2: (S)-1-Pyrroline-5-carboxylate <=> L-Glutamate 5-semialdehyde. L-Glutamate 5-semialdehyde <=> (S)-1-Pyrroline-5-carboxylate + H2O (R03314). Non-enzymatic.
Step 3: L-Glutamate 5-semialdehyde => L-Glutamate. L-Glutamate 5-semialdehyde + NADP+ + H2O <=> L-Glutamate + NADPH + H+ (R13148, EC 1.2.1.88). Catalysed by RHH-type transcriptional regulator, proline utilization regulon repressor / proline dehydrogenase / delta 1-pyrroline-5-carboxylate dehydrogenase: putA.

Further reactions:
  Agmatine => Putrescine. Agmatine + H2O <=> Putrescine + Urea (R01157, EC 3.5.3.11). Catalysed by agmatinase: speB (M9H61_05195).
  N4-Acetylaminobutanal => 4-Acetamidobutanoate. N4-Acetylaminobutanal + NAD+ + H2O <=> 4-Acetamidobutanoate + NADH + H+ (R05050, EC 1.2.1.3). Catalysed by aldehyde dehydrogenase (NAD+): M9H61_04525, M9H61_08740, M9H61_16965.
  gamma-L-Glutamylputrescine => gamma-Glutamyl-gamma-aminobutyraldehyde. gamma-L-Glutamylputrescine + H2O + Oxygen <=> gamma-Glutamyl-gamma-aminobutyraldehyde + Ammonia + Hydrogen peroxide (R07415, EC 1.4.3.-). Catalysed by gamma-glutamylputrescine oxidase: M9H61_05230.
  (S)-1-Pyrroline-5-carboxylate <=> L-Proline. L-Proline + NAD+ <=> (S)-1-Pyrroline-5-carboxylate + NADH + H+ (R01248, EC 1.5.1.2). Catalysed by pyrroline-5-carboxylate reductase: M9H61_15500, proC.
  L-Ornithine => Putrescine. L-Ornithine <=> Putrescine + CO2 (R00670, EC 4.1.1.17). Catalysed by ornithine decarboxylase: M9H61_04520, M9H61_07555.
  4-Guanidinobutanal => 4-Guanidinobutanoate. 4-Guanidinobutanal + NAD+ + H2O <=> 4-Guanidinobutanoate + NADH + H+ (R03177, EC 1.2.1.54). Catalysed by 4-guanidinobutyraldehyde dehydrogenase / NAD-dependent aldehyde dehydrogenase: M9H61_05200.
  4-Aminobutyraldehyde => 4-Aminobutanoate. 4-Aminobutyraldehyde + NADP+ + H2O <=> 4-Aminobutanoate + NADPH + H+ (R01986, EC 1.2.1.3). Catalysed by aldehyde dehydrogenase (NAD+): M9H61_04525, M9H61_08740, M9H61_16965.
  4-Aminobutyraldehyde => 4-Aminobutanoate. 4-Aminobutyraldehyde + NAD+ + H2O <=> 4-Aminobutanoate + NADH + H+ (R02549, EC 1.2.1.19, 1.2.1.3, 1.2.1.-). Catalysed by aldehyde dehydrogenase (NAD+): M9H61_04525, M9H61_08740, M9H61_16965; aminobutyraldehyde dehydrogenase: M9H61_10355; 4-guanidinobutyraldehyde dehydrogenase / NAD-dependent aldehyde dehydrogenase: M9H61_05200.
  Putrescine => 4-Aminobutyraldehyde. Putrescine + Pyruvate <=> 4-Aminobutyraldehyde + L-Alanine (R08714, EC 2.6.1.113). Catalysed by putrescine---pyruvate transaminase: M9H61_05215.
  Carboxyspermidine => Spermidine. Carboxyspermidine <=> Spermidine + CO2 (R09081, EC 4.1.1.96). Catalysed by carboxynorspermidine decarboxylase: nspC (M9H61_10280).
  Creatinine => N-Methylhydantoin. Creatinine + H2O <=> N-Methylhydantoin + Ammonia (R02922, EC 3.5.4.21). Catalysed by cytosine/creatinine deaminase: M9H61_10360, M9H61_11120.
  L-Glutamate 5-semialdehyde => L-Glutamate. L-Glutamate 5-semialdehyde + NAD+ + H2O <=> L-Glutamate + NADH + H+ (R00245, EC 1.2.1.88). Catalysed by RHH-type transcriptional regulator, proline utilization regulon repressor / proline dehydrogenase / delta 1-pyrroline-5-carboxylate dehydrogenase: putA.
  (S)-1-Pyrroline-5-carboxylate => L-Glutamate. (S)-1-Pyrroline-5-carboxylate + NAD+ + 2 H2O <=> L-Glutamate + NADH + H+ (R00707, EC 1.2.1.88). Catalysed by RHH-type transcriptional regulator, proline utilization regulon repressor / proline dehydrogenase / delta 1-pyrroline-5-carboxylate dehydrogenase: putA.
  L-1-Pyrroline-3-hydroxy-5-carboxylate => Hydroxyproline. Hydroxyproline + NAD+ <=> L-1-Pyrroline-3-hydroxy-5-carboxylate + NADH + H+ (R03291, EC 1.5.1.2). Catalysed by pyrroline-5-carboxylate reductase: M9H61_15500, proC.
  L-1-Pyrroline-3-hydroxy-5-carboxylate => Hydroxyproline. Hydroxyproline + NADP+ <=> L-1-Pyrroline-3-hydroxy-5-carboxylate + NADPH + H+ (R03293, EC 1.5.1.2). Catalysed by pyrroline-5-carboxylate reductase: M9H61_15500, proC.
  L-4-Hydroxyglutamate semialdehyde => L-erythro-4-Hydroxyglutamate. L-erythro-4-Hydroxyglutamate + NADH + H+ <=> L-4-Hydroxyglutamate semialdehyde + NAD+ + H2O (R05051, EC 1.2.1.88). Catalysed by RHH-type transcriptional regulator, proline utilization regulon repressor / proline dehydrogenase / delta 1-pyrroline-5-carboxylate dehydrogenase: putA.
  L-erythro-4-Hydroxyglutamate => (4R)-4-Hydroxy-2-oxoglutarate. L-erythro-4-Hydroxyglutamate + 2-Oxoglutarate <=> (4R)-4-Hydroxy-2-oxoglutarate + L-Glutamate (R05052, EC 2.6.1.1). Catalysed by aspartate aminotransferase: M9H61_17980.
  L-erythro-4-Hydroxyglutamate => (4R)-4-Hydroxy-2-oxoglutarate. D-Aspartate + (4R)-4-Hydroxy-2-oxoglutarate <=> Oxaloacetate + L-erythro-4-Hydroxyglutamate (R05053, EC 2.6.1.21). Catalysed by D-alanine transaminase: M9H61_07830.
  L-1-Pyrroline-3-hydroxy-5-carboxylate => L-erythro-4-Hydroxyglutamate. L-1-Pyrroline-3-hydroxy-5-carboxylate + NAD+ + 2 H2O <=> L-erythro-4-Hydroxyglutamate + NADH + H+ (R04444, EC 1.2.1.88). Catalysed by RHH-type transcriptional regulator, proline utilization regulon repressor / proline dehydrogenase / delta 1-pyrroline-5-carboxylate dehydrogenase: putA.
  L-1-Pyrroline-3-hydroxy-5-carboxylate => L-erythro-4-Hydroxyglutamate. L-1-Pyrroline-3-hydroxy-5-carboxylate + NADP+ + 2 H2O <=> L-erythro-4-Hydroxyglutamate + NADPH + H+ (R04445, EC 1.2.1.88). Catalysed by RHH-type transcriptional regulator, proline utilization regulon repressor / proline dehydrogenase / delta 1-pyrroline-5-carboxylate dehydrogenase: putA.
  L-Proline <=> D-Proline (R01255, EC 5.1.1.4). Catalysed by proline racemase: M9H61_07315.
  Peptide => L-Proline. Peptide + H2O <=> L-Proline + Peptide (R00135, EC 3.4.11.5). Catalysed by proline iminopeptidase: pip (M9H61_17210).
  Carboxynorspermidine => Norspermidine. Carboxynorspermidine <=> Norspermidine + CO2 (R09082, EC 4.1.1.96). Catalysed by carboxynorspermidine decarboxylase: nspC.

The pathway described above: Arginine and proline metabolism - Thalassospira sp. GO-4
KEGG pathway thgo00330
Class: Metabolism > Amino acid metabolism

Modules complete in this genome:
  Proline biosynthesis, glutamate => proline (M00015)
  Proline degradation, proline => glutamate (M00970)
